One subsystem of EMBL GEMs Sulfuritalea hydrogenivorans sk43H DSM 22779, a genome-scale metabolic model of Sulfuritalea hydrogenivorans sk43H DSM 22779: 4 reactions and 4 genes.
The model file names no subsystems; reactions are grouped by the subsystem or pathway that their identifiers have in BiGG, VMH, KEGG or MetaCyc, so a group may be only a fragment of its pathway.

1. Nicotinate-mononucleotide adenylyltransferase, EC 6.3.5.1
   ATP + Deamino-NAD+ + L-Glutamine + H2O => AMP + L-Glutamate + H+ + NAD+ + Diphosphate  (cytosol)
   Genes: WP_041097370.1 or WP_041099148.1

2. Nicotinamide ribonucleotide phosphohydrolase, EC 3.1.3.5
   H2O + NMN => Phosphate + N Ribosylnicotinamide C11H15N2O5  (cytosol)
   Genes: WP_041097972.1 or WP_084207406.1

3. Nicotinate D-ribonucleotide synthase (ATP), EC 2.7.1.173
   ATP + Nicotinate D-ribonucleoside => ADP + H+ + Nicotinate D-ribonucleotide  (cytosol)
   Genes: WP_041097972.1 or WP_084207406.1

4. 5'-nucleotidase, EC 3.1.3.5
   H2O + Nicotinate D-ribonucleotide => Phosphate + Nicotinate D-ribonucleoside  (cytosol)
   Genes: WP_084207406.1

Subsystem: NAD Metabolism